# Glyoxylate and dicarboxylate metabolism - Actinomyces sp. Chiba101
KEGG pathway actc00630
Organism: Actinomyces sp. Chiba101 (Prokaryotes > Bacteria > Actinomycetota > Actinomyces)
Projected from a reference pathway through KEGG orthologs, so not all of it need apply to this organism.
Class: Metabolism > Carbohydrate metabolism

[Glyoxylate cycle (module M00012, partly present)]
1. Acetyl-CoA + Oxaloacetate <=> Citrate. Citrate + CoA <=> Acetyl-CoA + H2O + Oxaloacetate (R00351, EC 2.3.3.1). Catalysed by citrate synthase: CHIBA101_2060.
2. Citrate <=> cis-Aconitate. Citrate <=> cis-Aconitate + H2O (R01325, EC 4.2.1.3). Catalysed by aconitate hydratase A / 2-methylisocitrate dehydratase: CHIBA101_1119.
3. cis-Aconitate <=> Isocitrate. Isocitrate <=> cis-Aconitate + H2O (R01900, EC 4.2.1.3). Catalysed by aconitate hydratase A / 2-methylisocitrate dehydratase: CHIBA101_1119.
4. Isocitrate => Glyoxylate. Reaction R00479. No gene is listed for this step.
5. Acetyl-CoA + Glyoxylate => (S)-Malate. Reaction R00472 or R00473 then R10612. No gene is listed for this step.
6. (S)-Malate <=> Oxaloacetate. (S)-Malate + NAD+ <=> Oxaloacetate + NADH + H+ (R00342, EC 1.1.1.37). Catalysed by malate dehydrogenase: CHIBA101_0785.

[Further reactions]
  Propanoyl-CoA => (S)-Methylmalonyl-CoA. ATP + Propanoyl-CoA + HCO3- <=> ADP + Orthophosphate + (S)-Methylmalonyl-CoA (R01859, EC 6.4.1.3). Catalysed by propionyl-CoA carboxylase beta subunit: CHIBA101_1280; acetyl-CoA/propionyl-CoA/long-chain acyl-CoA carboxylase, biotin carboxylase, biotin carboxyl carrier protein: CHIBA101_1281.
  Glyoxylate + L-Glutamate => 2-Oxoglutarate + Glycine. Glycine + 2-Oxoglutarate <=> Glyoxylate + L-Glutamate (R00372, EC 2.6.1.-). Catalysed by 2-aminoadipate transaminase: CHIBA101_2413.
  Glyoxylate => Glycine. L-Alanine + Glyoxylate <=> Pyruvate + Glycine (R00369, EC 2.6.1.-). Catalysed by 2-aminoadipate transaminase: CHIBA101_2413.
  Glycine => L-Serine. 5,10-Methylenetetrahydrofolate + Glycine + H2O <=> Tetrahydrofolate + L-Serine (R00945, EC 2.1.2.1). Catalysed by glycine hydroxymethyltransferase: CHIBA101_0732.
  Glycine => Ammonia. Glycine + Tetrahydrofolate + NAD+ <=> 5,10-Methylenetetrahydrofolate + Ammonia + CO2 + NADH + H+ (R01221, EC 1.4.1.27). Catalysed by dihydrolipoyl dehydrogenase: CHIBA101_1390; glycine cleavage system T protein (aminomethyltransferase): CHIBA101_1600.
  Glyoxylate => 2-Hydroxy-3-oxopropanoate. 2 Glyoxylate <=> 2-Hydroxy-3-oxopropanoate + CO2 (R00013, EC 4.1.1.47). Catalysed by tartronate-semialdehyde synthase: CHIBA101_2386.
  2-Oxoglutarate + Glyoxylate => 2-Hydroxy-3-oxoadipate. 2-Hydroxy-3-oxoadipate + CO2 <=> 2-Oxoglutarate + Glyoxylate (R00474, EC 2.2.1.5). Catalysed by multifunctional 2-oxoglutarate metabolism enzyme: CHIBA101_1862.
  L-Glutamate => L-Glutamine. ATP + L-Glutamate + Ammonia <=> ADP + Orthophosphate + L-Glutamine (R00253, EC 6.3.1.2). Catalysed by glutamine synthetase: CHIBA101_1396, CHIBA101_1402.
  Hydroxypyruvate <=> 2-Hydroxy-3-oxopropanoate (R01394, EC 5.3.1.22). Catalysed by hydroxypyruvate isomerase: CHIBA101_0873.
  D-Glycerate => 2-Phospho-D-glycerate. D-Glycerate + ATP <=> 2-Phospho-D-glycerate + ADP (R08572, EC 2.7.1.165). Catalysed by glycerate 2-kinase: CHIBA101_1440, CHIBA101_1803.
  N-Formylderivatives => Formate. 10-Formyltetrahydrofolate + H2O <=> Formate + Tetrahydrofolate (R00944, EC 3.5.1.10). Catalysed by formyltetrahydrofolate deformylase: CHIBA101_0722.
